One subsystem of AGORA2 Turicibacter sanguinis ERR2230131, a genome-scale metabolic model of Turicibacter sanguinis ERR2230131, version 2.01: 6 reactions and 5 genes.

reaction | equation | compartment | EC | gene rule | PMID
hydroxyethylthiazole kinase | 4-Methyl-5-(2-hydroxyethyl)-thiazole + ATP -> 4-Methyl-5-(2-phosphoethyl)-thiazole + ADP + H+ | cytosol | 2.7.1.50 | ERR2230131.contigs.RAST.CDS.1548 | -
thiamine-phosphate diphosphorylase | 2-Methyl-4-amino-5-hydroxymethylpyrimidine diphosphate + 4-Methyl-5-(2-phosphoethyl)-thiazole + H+ -> Diphosphate + Thiamin monophosphate | cytosol | 2.5.1.3 | ERR2230131.contigs.RAST.CDS.1549 | -
hydroxymethylpyrimidine kinase (ATP) | 4-Amino-5-hydroxymethyl-2-methylpyrimidine + ATP -> 4-Amino-2-methyl-5-phosphomethylpyrimidine + ADP + H+ | cytosol | 2.7.1.49 | ERR2230131.contigs.RAST.CDS.1550 | -
phosphomethylpyrimidine kinase | 4-Amino-2-methyl-5-phosphomethylpyrimidine + ATP -> 2-Methyl-4-amino-5-hydroxymethylpyrimidine diphosphate + ADP | cytosol | 2.7.4.7 | ERR2230131.contigs.RAST.CDS.1550 | -
thiazole phosphate synthesis | ATP + L-cysteine + 1-deoxy-D-xylulose 5-phosphate + L-tyrosine -> 4-Hydroxy-benzyl alcohol + 4-Methyl-5-(2-phosphoethyl)-thiazole + L-alanine + AMP + CO2 + H2O + H+ + Diphosphate | cytosol | - | ERR2230131.contigs.RAST.CDS.558 and unknown genes | -
Thiamin Pyrophosphokinase (Ec 2.7.6.2) | ATP + Thiamin -> AMP + H+ + Thiamine diphosphate | cytosol | 2.7.6.2 | ERR2230131.contigs.RAST.CDS.1776 | -

Subsystem: Thiamine metabolism